GMP biosynthesis in Trichophyton verrucosum HKI 0517

Class: Purine metabolism. Proteins placed by automatic annotation (unreviewed entries).

Sub-pathway: GMP from XMP (L-Gln route)
Step 1 of 1: GMP synthase (glutamine-hydrolyzing) (EC 6.3.5.2). Genes: TRV_01737 (D4D3S5)
  XMP + L-glutamine + ATP + H2O = GMP + L-glutamate + AMP + diphosphate + 2 H(+) [RHEA:11680]
